Lachancea_fermentati (Yeast-Species-GEMs, models): Ubiquinone and other terpenoid-quinone biosynthesis
Organism: Lachancea fermentati
10 reactions and 11 genes.

reaction | equation | compartment | EC | gene rule | PMID
r_0022: 2-hexaprenyl-6-methoxyphenol monooxygenase | 2-hexaprenyl-6-methoxyphenol + oxygen -> 2-hexaprenyl-6-methoxy-1,4-benzoquinone + H2O | mitochondrion | 1.14.13.-, 2.1.1.114, 2.1.1.201, 2.1.1.64, 2.7.-.- | A0A1G4MJP0_LACFM and A0A1G4M9J8_LACFM and A0A1G4MGY1_LACFM and A0A1G4M7K3_LACFM and A0A1G4MHI6_LACFM and A0A1G4MCX0_LACFM and A0A1G4MES3_LACFM | -
r_0021: 2-hexaprenyl-6-methoxy-1,4-benzoquinone methyltransferase | 2-hexaprenyl-6-methoxy-1,4-benzoquinone + S-adenosyl-L-methionine -> 2-hexaprenyl-6-methoxy-3-methyl-1,4-benzoquinone + H+ + S-adenosyl-L-homocysteine | mitochondrion | 1.14.13.-, 2.1.1.114, 2.1.1.201, 2.1.1.64, 2.7.-.- | A0A1G4MJP0_LACFM and A0A1G4M9J8_LACFM and A0A1G4MGY1_LACFM and A0A1G4M7K3_LACFM and A0A1G4MHI6_LACFM and A0A1G4MCX0_LACFM and A0A1G4MES3_LACFM | -
r_0963: quinone oxidoreductase | 2-hexaprenyl-6-methoxy-3-methyl-1,4-benzoquinone + H+ + NADH + oxygen -> 2-hexaprenyl-5-hydroxy-6-methoxy-3-methyl-1,4-benzoquinone + H2O + NAD | mitochondrion | 1.14.13.-, 2.1.1.114, 2.1.1.201, 2.1.1.64, 2.7.-.- | A0A1G4MJP0_LACFM and A0A1G4M9J8_LACFM and A0A1G4MGY1_LACFM and A0A1G4M7K3_LACFM and A0A1G4MHI6_LACFM and A0A1G4MCX0_LACFM and A0A1G4MES3_LACFM | -
r_0532: hexaprenyldihydroxybenzoate methyltransferase | 2-hexaprenyl-5-hydroxy-6-methoxy-3-methyl-1,4-benzoquinone + H+ + S-adenosyl-L-methionine -> S-adenosyl-L-homocysteine + ubiquinol-6 | mitochondrion | 1.14.13.-, 2.1.1.114, 2.1.1.201, 2.1.1.64, 2.7.-.- | A0A1G4MJP0_LACFM and A0A1G4M9J8_LACFM and A0A1G4MGY1_LACFM and A0A1G4M7K3_LACFM and A0A1G4MHI6_LACFM and A0A1G4MCX0_LACFM and A0A1G4MES3_LACFM | -
r_0555: hydroxybenzoate octaprenyltransferase | 4-hydroxybenzoate + hexaprenyl diphosphate -> 3-hexaprenyl-4-hydroxybenzoic acid + diphosphate | mitochondrion | 2.5.1.39 | A0A1G4M8U6_LACFM | -
r_0985: S-adenosyl-L-methionine:3-hexaprenyl-4,5-dihydroxylate O-methyltransferase | 3-hexaprenyl-4,5-dihydroxybenzoic acid + S-adenosyl-L-methionine -> 3-hexaprenyl-4-hydroxy-5-methoxybenzoic acid + H+ + S-adenosyl-L-homocysteine | mitochondrion | 1.14.13.-, 2.1.1.114, 2.1.1.201, 2.1.1.64, 2.7.-.- | A0A1G4MJP0_LACFM and A0A1G4M9J8_LACFM and A0A1G4MGY1_LACFM and A0A1G4M7K3_LACFM and A0A1G4MHI6_LACFM and A0A1G4MCX0_LACFM and A0A1G4MES3_LACFM | -
r_0018: 2-aminoadipate transaminase | 2-oxoadipic acid + L-glutamate <-> 2-oxoglutarate + L-2-aminoadipate | cytoplasm | 2.6.1.39, 2.6.1.57, 2.6.1.7 | A0A1G4MKC8_LACFM or A0A1G4MG74_LACFM or A0A1G4MF37_LACFM | -
r_0851: phenylalanine transaminase | 2-oxoglutarate + L-phenylalanine <-> keto-phenylpyruvate + L-glutamate | cytoplasm | 2.6.1.39, 2.6.1.57 | A0A1G4MG74_LACFM | -
r_1063: tyrosine transaminase | 3-(4-hydroxyphenyl)pyruvate + L-glutamate <-> 2-oxoglutarate + L-tyrosine | cytoplasm | 2.6.1.39, 2.6.1.57 | A0A1G4MG74_LACFM | -
r_1056: tryptophan transaminase | 2-oxoglutarate + L-tryptophan -> indole-3-pyruvate + L-glutamate | cytoplasm | 2.6.1.39, 2.6.1.57 | A0A1G4MG74_LACFM | -

Genes: A0A1G4MKC8_LACFM, A0A1G4MG74_LACFM, A0A1G4MF37_LACFM, A0A1G4MJP0_LACFM, A0A1G4M9J8_LACFM, A0A1G4MGY1_LACFM, A0A1G4M7K3_LACFM, A0A1G4MHI6_LACFM, A0A1G4MCX0_LACFM, A0A1G4MES3_LACFM, A0A1G4M8U6_LACFM